p75 NTR receptor-mediated signalling

Organism: Bos taurus
Source: Reactome R-BTA-193704; GO: neurotrophin TRK receptor signaling pathway (GO:0048011)

Inferred computationally, by protein orthology, from the curated human pathway; names of forms and residue numbers follow that pathway's proteins.

Part of: Death Receptor Signaling
Child pathways:
- p75NTR signals via NF-kB
- Cell death signalling via NRAGE, NRIF and NADE
- NFG and proNGF binds to p75NTR
- p75NTR regulates axonogenesis
- Regulated proteolysis of p75NTR

References, PMID: 16939974, 16699811, 16025106, 12671646

Genes (sub-pathways included) (40): A0A3Q1M6A8, A0A3Q1MIB8, A0A3Q1NJ55, A0A3Q1NKE0, ADAM17, APH1A, APH1B, ARHGDIA, BAD, BEX3, CASP3, IKBKB, IRAK1, LINGO1, LOC112445816, MAG, MAPK8, MCF2, MYD88, NCSTN, NFKB1, NFKBIA, NGF, NGFR, OMG, PRKCI, PSEN1, PSEN2, PSENEN, RELA, RHOA, RIPK2, RPS27A, RTN4, SQSTM1, TRAF6, UBA52, UBB, UBC, YWHAE